Naphthalene degradation in Pseudomonas koreensis
Subsystem of KBase model GCF_001605965.1, a genome-scale metabolic model of Pseudomonas koreensis. It holds 3 reactions and 1 gene.
The model file names no subsystems; reactions are grouped by the subsystem or pathway that their identifiers have in BiGG, VMH, KEGG or MetaCyc, so a group may be only a fragment of its pathway.

1. salicylate,NADH:oxygen oxidoreductase (1-hydroxylating,decarboxylating) (rxn04724_c0), EC 1.14.13.1
   NADH + O2 + 2 H+ + 3-Methylsalicylate → H2O + NAD + CO2 + 3-Methylcatechol  (cytosol)
   Genes: AYO71_RS16495

2. salicylate,NADH:oxygen oxidoreductase (1-hydroxylating,decarboxylating) (rxn04748_c0), EC 1.14.13.1
   NADH + O2 + 2 H+ + m-Cresotic acid → H2O + NAD + CO2 + 4-Methylcatechol  (cytosol)
   Genes: AYO71_RS16495

3. salicylate,NADH:oxygen oxidoreductase (1-hydroxylating,decarboxylating) (rxn04745_c0), EC 1.14.13.1
   NADH + O2 + 2 H+ + 4-Hydroxymethylsalicylate → H2O + NAD + CO2 + 4-Hydroxymethylcatechol  (cytosol)
   Genes: AYO71_RS16495